Sphingolipid metabolism in Ramazzottius varieornatus

Class: Lipid metabolism. Proteins placed by automatic annotation (unreviewed entries).

Member. Genes: RvY_07206-1 (RvY_07206, A0A1D1V1A0), RvY_07207-1 (RvY_07207, A0A1D1V7G4)
  sphinganine + octadecanoyl-CoA = N-(octadecanoyl)-sphinganine + CoA + H(+) [RHEA:36547]
Other members. Genes: RvY_00904-1 (RvY_00904, A0A1D1UEU0)
